AGORA2 Escherichia coli ERR2221214: Ubiquinone and other terpenoid-quinone biosynthesis
Organism: Escherichia coli ERR2221214
28 reactions and 15 genes.

reaction | equation | compartment | EC | gene rule | PMID
2OMMBOX: oxidoreductase | 2-Octaprenyl-3-methyl-6-methoxy-1,4-benzoquinone + NADPH + O2 => H2O + NADP+ + 2-Octaprenyl-3-methyl-5-hydroxy-6-methoxy-1,4-benzoquinone | cytosol | 1.14.13.- | ERR2221214.contigs.RAST.CDS.2239 | -
DMQMT2: 3-demethylubiquinone-9 3-o-methyltransferase | S-Adenosyl-L-methionine + 2-Octaprenyl-3-methyl-5-hydroxy-6-methoxy-1,4-benzoquinone <=> S-Adenosyl-L-homocysteine + Ubiquinone-8 | cytosol | 2.1.1.64 | ERR2221214.contigs.RAST.CDS.4326 | -
AMMQT72: S-adenosylmethione,2-demthylmenaquinone methyltransferase (menaquinone 7) | S-Adenosyl-L-homocysteine + Menaquinol 7 + NADP+ => 2-Demethylmenaquinone 7 + S-Adenosyl-L-methionine + NADPH | cytosol | - | - | -
DHNAOT7: 1,4-dihydroxy-2-naphthoate polyprenyltransferase | 2-Demethylmenaquinone 7 + CO2 + NADH + Diphosphate => 1,4-Dihydroxy-2-naphthoate + all-trans-Heptaprenyl diphosphate + NAD+ | cytosol | 2.5.1.74 | - | -
DHNAOT: 1,4-dihydroxy-2-naphthoate octaprenyltransferase | 1,4-Dihydroxy-2-naphthoate + all-trans-Octaprenyl diphosphate => 2-Demethylmenaquinone 8 + CO2 + H+ + Diphosphate | cytosol | - | - | -
AMMQT8r: S-adenosylmethione:2-demthylmenaquinone methyltransferase (menaquinone 8) | 2-Demethylmenaquinone 8 + S-Adenosyl-L-methionine <=> S-Adenosyl-L-homocysteine + H+ + Menaquinone 8 | cytosol | - | - | -
DHNAOT4: 1,4-dihydroxy-2-naphthoate octaprenyltransferase | 1,4-Dihydroxy-2-naphthoate + H+ + all-trans-Octaprenyl diphosphate => 2-Demethylmenaquinol 8 + CO2 + Diphosphate | cytosol | 2.5.1.74 | - | -
AMMQLT8: S-adenosylmethione:2-demthylmenaquinole methyltransferase (menaquinone 8) | 2-Demethylmenaquinol 8 + S-Adenosyl-L-methionine => S-Adenosyl-L-homocysteine + H+ + Menaquinol 8 | cytosol | 2.1.1.163 | - | -
DMQMT: 3-Dimethylubiquinonol 3-methyltransferase | 2-Octaprenyl-3-methyl-5-hydroxy-6-methoxy-1,4-benzoquinol + S-Adenosyl-L-methionine => S-Adenosyl-L-homocysteine + H+ + Ubiquinol-8 | cytosol | 2.1.1.64 | - | -
OHPHM: 2-octaprenyl-6-hydroxyphenol methylase | 2-Octaprenyl-6-hydroxyphenol + S-Adenosyl-L-methionine => 2-Octaprenyl-6-methoxyphenol + S-Adenosyl-L-homocysteine + H+ | cytosol | 2.1.1.222, 2.1.1.64 | ERR2221214.contigs.RAST.CDS.4326 | -
2OMPHH: 2-octaprenyl-6-methoxyphenol hydroxylase | 2-Octaprenyl-6-methoxyphenol + O2 => 2-Octaprenyl-6-methoxy-1,4-benzoquinone + H2O | cytosol | 1.14.13.- | ERR2221214.contigs.RAST.CDS.3279 | -
OMPHHX3: 2-octaprenyl-6-methoxyphenol hydroxylase (anaerobic) | 2-Octaprenyl-6-methoxyphenol + 2 ATP + 3 H2O + NAD+ => 2-Octaprenyl-6-methoxy-1,4-benzoquinol + 2 ADP + 3 H+ + NADH + 2 phosphate | cytosol | 1.14.13.- | - | -
OMBZLM: 2-Octaprenyl-6-methoxy-benzoquinol methylase | 2-Octaprenyl-6-methoxy-1,4-benzoquinol + S-Adenosyl-L-methionine => 2-Octaprenyl-3-methyl-6-methoxy- 1,4-benzoquinol + S-Adenosyl-L-homocysteine + H+ | cytosol | 2.1.1.201 | - | -
OMMBLHX3: 2-Octaprenyl-3-methyl-6-methoxy-1,4-benzoquinol hydroxylase (anaerobic) | 2-Octaprenyl-3-methyl-6-methoxy- 1,4-benzoquinol + 2 ATP + 3 H2O + NAD+ => 2-Octaprenyl-3-methyl-5-hydroxy-6-methoxy-1,4-benzoquinol + 2 ADP + 3 H+ + NADH + 2 phosphate | cytosol | 1.14.13.- | - | -
CHRPL: Chorismate pyruvate lyase | chorismate => 4-hydroxybenzoate + Pyruvate | cytosol | 4.1.3.40 | ERR2221214.contigs.RAST.CDS.164 | -
HBZOPT: Hydroxybenzoate octaprenyltransferase | 4-hydroxybenzoate + all-trans-Octaprenyl diphosphate => 3-Octaprenyl-4-hydroxybenzoate + Diphosphate | cytosol | 2.5.1.39 | ERR2221214.contigs.RAST.CDS.165 | -
OPHBDC: Octaprenyl-hydroxybenzoate decarboxylase | 3-Octaprenyl-4-hydroxybenzoate + H+ => 2-Octaprenylphenol + CO2 | cytosol | 4.1.1.- | ERR2221214.contigs.RAST.CDS.546 or ERR2221214.contigs.RAST.CDS.4403 | -
NOPHMO: R04987 | 2-Octaprenylphenol + H+ + NADPH + O2 => 2-Octaprenyl-6-hydroxyphenol + H2O + NADP+ | cytosol | 1.14.13.- | ERR2221214.contigs.RAST.CDS.540 | -
OPHHX3: 2-Octaprenylphenol hydroxylase (anaerobic) | 2-Octaprenylphenol + 2 ATP + 3 H2O + NAD+ => 2-Octaprenyl-6-hydroxyphenol + 2 ADP + 3 H+ + NADH + 2 phosphate | cytosol | - | - | -
2S6HCC: 2 succinyl 6 hydroxy 2 4 cyclohexadiene 1 carboxylate synthase | 2-Oxoglutarate + H+ + Isochorismate <=> 2-Succinyl-6-hydroxy-2,4-cyclohexadiene-1-carboxylate + CO2 + Pyruvate | cytosol | 4.2.99.20, 2.2.1.9 | - | -
SUCBZS: O-succinylbenzoate-CoA synthase | 2-Succinyl-6-hydroxy-2,4-cyclohexadiene-1-carboxylate => H2O + o-Succinylbenzoate | cytosol | 4.2.1.- | ERR2221214.contigs.RAST.CDS.4357 | -
SUCBZL: o-succinylbenzoate-CoA ligase | ATP + CoA + o-Succinylbenzoate => AMP + Diphosphate + O-Succinylbenzoyl-CoA | cytosol | 6.2.1.26 | ERR2221214.contigs.RAST.CDS.4356 | -
DHNAS: 1,4-dihydroxy-2-naphthoyl-CoA synthase | H+ + O-Succinylbenzoyl-CoA => 1,4-Dihydroxy-2-naphthoyl-CoA + H2O | cytosol | - | ERR2221214.contigs.RAST.CDS.4358 | -
NCOAH: 1,4-dihydroxy-2-naphthoyl-CoA hydrolase | 1,4-Dihydroxy-2-naphthoyl-CoA + H2O => CoA + 1,4-Dihydroxy-2-naphthoate + H+ | cytosol | - | - | -
NPHS: naphthoate synthase | O-Succinylbenzoyl-CoA => CoA + 1,4-Dihydroxy-2-naphthoate | cytosol | 4.1.3.36 | ERR2221214.contigs.RAST.CDS.4358 | -
ICHORS: isochorismate synthase | chorismate <=> Isochorismate | cytosol | 5.4.99.6 | ERR2221214.contigs.RAST.CDS.4361 or ERR2221214.contigs.RAST.CDS.2301 or ERR2221214.contigs.RAST.CDS.4361 | -
SEPHCHS: 2-succinyl-5-enolpyruvyl-6-hydroxy-3-cyclohexene-1-carboxylic-acid synthase | 2-Oxoglutarate + H+ + Isochorismate => 2-Succinyl-5-enolpyruvyl-6-hydroxy-3-cyclohexene-1-carboxylate + CO2 | cytosol | 2.2.1.9 | ERR2221214.contigs.RAST.CDS.4360 | -
SHCHCS3: 2-succinyl-6-hydroxy-2,4-cyclohexadiene-1-carboxylate synthase | 2-Succinyl-5-enolpyruvyl-6-hydroxy-3-cyclohexene-1-carboxylate => 2-Succinyl-6-hydroxy-2,4-cyclohexadiene-1-carboxylate + Pyruvate | cytosol | 4.2.99.20 | ERR2221214.contigs.RAST.CDS.4359 | -

Genes: ERR2221214.contigs.RAST.CDS.2239, ERR2221214.contigs.RAST.CDS.3279, ERR2221214.contigs.RAST.CDS.164, ERR2221214.contigs.RAST.CDS.4358, ERR2221214.contigs.RAST.CDS.4326, ERR2221214.contigs.RAST.CDS.165, ERR2221214.contigs.RAST.CDS.4361, ERR2221214.contigs.RAST.CDS.2301, ERR2221214.contigs.RAST.CDS.540, ERR2221214.contigs.RAST.CDS.546, ERR2221214.contigs.RAST.CDS.4403, ERR2221214.contigs.RAST.CDS.4360, ERR2221214.contigs.RAST.CDS.4359, ERR2221214.contigs.RAST.CDS.4356, ERR2221214.contigs.RAST.CDS.4357